Organism: Zea mays
Source: MapMan bin assignment (PLAZA 5.0)

Genes assigned to this bin (3):
- LOC100192808 (uncharacterized LOC100192808)
- LOC100272443 (Cytochrome c oxidase subunit 6b-1)
- LOC100272303 (cytochrome c oxidase subunit 6b-3)

MapMan bin: Cellular respiration > oxidative phosphorylation > cytochrome c oxidase complex > core components > component COX6b
Identifier: 2.4.5.1.7
Parent bin: Cellular respiration > oxidative phosphorylation > cytochrome c oxidase complex > core components
